Organism: Erigeron canadensis
Source: MapMan bin assignment (PLAZA 5.0)

Genes assigned to this bin (1):
- ECA234G2695

MapMan bin: Cell cycle organisation > germline development > male germ cell division > transcription factor (DUO1)
Identifier: 13.7.1.1
Parent bin: Cell cycle organisation > germline development > male germ cell division
